Pathway: beta-Lactam resistance - Paenibacillus pabuli
KEGG pathway ppab01501
Organism: Paenibacillus pabuli (Prokaryotes > Bacteria > Bacilli > Paenibacillus)
The steps and any description are KEGG's general ones. This genome's genes are matched to them by orthology.
Class: Human Diseases > Drug resistance: antimicrobial

The beta-lactam antibiotics are the most widely used group of antibiotics, which exert their effect by interfering with the structural crosslinking of peptidoglycans in bacterial cell walls. Over the past decades, a rapid increase in the number of beta-lactam-resistant clinical isolates is observed. Bacterial resistance to beta-lactam antibiotics can be achieved by any of the following strategies: producing inactivating enzymes called beta-lactamases, altering the beta-lactam targets of penicillin-binding proteins (PBPs), reducing transport of beta-lactams into the periplasmic space via changes in porins, and using the mechanisms for exclusion of beta-lactams by way of efflux pumps. Resistance may result from intrinsic properties of organisms, through gene mutations, and through plasmid- and transposon-specified genes.

Interactions and regulation (reference wiring, genes placed by orthology):
* beta-Lactam antibiotics inhibits KET34_23630 [pbp1b], KET34_21185 [pbp2A]/KET34_07980 [pbp2A] and KET34_27415 [abcA]/KET34_17440 [abcA]/KET34_17445 [abcA].
* beta-Lactam antibiotics indirectly activates KET34_24250 [oppA]/KET34_24245 [oppB]/KET34_24240 [oppC].
* beta-Lactam antibiotics activates KET34_16565 [blaR1].
* KET34_16565 [blaR1] inhibits KET34_16570 [blaI].
* KET34_24250 [oppA]/KET34_24245 [oppB]/KET34_24240 [oppC] indirectly activates nagZ/KET34_20205 [nagZ].
* nagZ/KET34_20205 [nagZ] indirectly inhibits KET34_16570 [blaI].

Genes:
* nagZ (KET34_23050): beta-N-acetylhexosaminidase [K01207; EC 3.2.1.52]
* nagZ (KET34_25600): beta-N-acetylhexosaminidase [K01207; EC 3.2.1.52]
* nagZ (KET34_01855): beta-N-acetylhexosaminidase [K01207; EC 3.2.1.52]
* nagZ (KET34_14615): beta-N-acetylhexosaminidase [K01207; EC 3.2.1.52]
* KET34_20205: S-layer homology domain-containing protein [K01207; EC 3.2.1.52]
* KET34_24250: peptide ABC transporter substrate-binding protein [K15580]
* KET34_24245: ABC transporter permease [K15581]
* KET34_24240: ABC transporter permease [K15582]
* KET34_16565: peptidase M56 [K02172]
* KET34_16570: BlaI/MecI/CopY family transcriptional regulator [K02171]
* KET34_27415: ABC transporter ATP-binding protein [K18104; EC 7.6.2.2]
* KET34_17440: ABC transporter ATP-binding protein [K18104; EC 7.6.2.2]
* KET34_17445: ABC transporter ATP-binding protein [K18104; EC 7.6.2.2]
* KET34_23630: transglycosylase domain-containing protein [K03693]
* KET34_21185: PBP1A family penicillin-binding protein [K12555; EC 2.4.99.28, 3.4.16.4]
* KET34_07980: PBP1A family penicillin-binding protein [K12555; EC 2.4.99.28, 3.4.16.4]
